Amino acid metabolism > biosynthesis > aspartate family > aspartate-derived amino acids > methionine > salvage pathway > methylthioadenosine nucleosidase (MTN)
Punica granatum, MapMan bin assignment (PLAZA 5.0)

Identifier: 4.1.2.2.6.4.1
Parent bin: Amino acid metabolism > biosynthesis > aspartate family > aspartate-derived amino acids > methionine > salvage pathway

Genes assigned to this bin (4):
- PGR042G1356
- PGR042G2276
- PGR042G3985
- PGR142G1140
